Target: Nox1
Organism: Rattus norvegicus (translated from human by orthology)
Identifier: Q9WV87
Protein name: NADPH oxidase 1

Regulation collected from pathway and interaction resources:
- Phosphorylation at Thr429 by Prkcb [PhosphoSite]